Peptidoglycan biosynthesis in Nocardia flavorosea

Class: Cell wall biogenesis. Proteins placed by automatic annotation (unreviewed entries).

Member: D-alanine--D-alanine ligase (EC 6.3.2.4). Genes: ddl (HGA15_25965, A0A846YPS3)
  2 D-alanine + ATP = D-alanyl-D-alanine + ADP + phosphate + H(+) [RHEA:11224]
Member: UDP-N-acetylmuramate dehydrogenase (EC 1.3.1.98). Genes: murB (HGA15_10400, A0A846YI42)
  UDP-N-acetyl-alpha-D-muramate + NADP(+) = UDP-N-acetyl-3-O-(1-carboxyvinyl)-alpha-D-glucosamine + NADPH + H(+) [RHEA:12248]
Member: UDP-N-acetylmuramoyl-L-alanine--D-glutamate ligase (EC 6.3.2.9). Genes: murD (HGA15_21820, A0A846YI38)
  UDP-N-acetyl-alpha-D-muramoyl-L-alanine + D-glutamate + ATP = UDP-N-acetyl-alpha-D-muramoyl-L-alanyl-D-glutamate + ADP + phosphate + H(+) [RHEA:16429]
Member: UDP-N-acetylglucosamine 1-carboxyvinyltransferase (EC 2.5.1.7). Genes: murA (HGA15_32785, A0A846YV03)
  phosphoenolpyruvate + UDP-N-acetyl-alpha-D-glucosamine = UDP-N-acetyl-3-O-(1-carboxyvinyl)-alpha-D-glucosamine + phosphate [RHEA:18681]
Member: UDP-N-acetylmuramate--L-alanine ligase (EC 6.3.2.8). Genes: murC (HGA15_21805, A0A846YMD5)
  UDP-N-acetyl-alpha-D-muramate + L-alanine + ATP = UDP-N-acetyl-alpha-D-muramoyl-L-alanine + ADP + phosphate + H(+) [RHEA:23372]
Member: UDP-N-acetylmuramoyl-L-alanyl-D-glutamate--2,6-diaminopimelate ligase (EC 6.3.2.13). Genes: murE (HGA15_21835, A0A846YMA7)
  UDP-N-acetyl-alpha-D-muramoyl-L-alanyl-D-glutamate + meso-2,6-diaminopimelate + ATP = UDP-N-acetyl-alpha-D-muramoyl-L-alanyl-gamma-D-glutamyl-meso-2,6-diaminopimelate + ADP + phosphate + H(+) [RHEA:23676]
Member: peptidoglycan glycosyltransferase (EC 2.4.99.28). Genes: ftsW (HGA15_21815, A0A846YGH0)
  [GlcNAc-(1->4)-Mur2Ac(oyl-L-Ala-gamma-D-Glu-L-Lys-D-Ala-D-Ala)](n)-di-trans,octa-cis-undecaprenyl diphosphate + beta-D-GlcNAc-(1->4)-Mur2Ac(oyl-L-Ala-gamma-D-Glu-L-Lys-D-Ala-D-Ala)-di-trans,octa-cis-undecaprenyl diphosphate = [GlcNAc-(1->4)-Mur2Ac(oyl-L-Ala-gamma-D-Glu-L-Lys-D-Ala-D-Ala)](n+1)-di-trans,octa-cis-undecaprenyl diphosphate + di-trans,octa-cis-undecaprenyl diphosphate + H(+) [RHEA:23708]
Member: UDP-N-acetylmuramoyl-tripeptide--D-alanyl-D-alanine ligase (EC 6.3.2.10). Genes: murF (HGA15_21830, A0A846YP69)
  D-alanyl-D-alanine + UDP-N-acetyl-alpha-D-muramoyl-L-alanyl-gamma-D-glutamyl-meso-2,6-diaminopimelate + ATP = UDP-N-acetyl-alpha-D-muramoyl-L-alanyl-gamma-D-glutamyl-meso-2,6-diaminopimeloyl-D-alanyl-D-alanine + ADP + phosphate + H(+) [RHEA:28374]
Member: phospho-N-acetylmuramoyl-pentapeptide-transferase (EC 2.7.8.13). Genes: mraY (HGA15_21825, A0A846YN50)
  UDP-N-acetyl-alpha-D-muramoyl-L-alanyl-gamma-D-glutamyl-meso-2,6-diaminopimeloyl-D-alanyl-D-alanine + di-trans,octa-cis-undecaprenyl phosphate = di-trans,octa-cis-undecaprenyl diphospho-N-acetyl-alpha-D-muramoyl-L-alanyl-D-glutamyl-meso-2,6-diaminopimeloyl-D-alanyl-D-alanine + UMP [RHEA:28386]
Member: undecaprenyldiphospho-muramoylpentapeptide beta-N-acetylglucosaminyltransferase (EC 2.4.1.227). Genes: murG (HGA15_21810, A0A846YIP1)
  di-trans,octa-cis-undecaprenyl diphospho-N-acetyl-alpha-D-muramoyl-L-alanyl-D-glutamyl-meso-2,6-diaminopimeloyl-D-alanyl-D-alanine + UDP-N-acetyl-alpha-D-glucosamine = di-trans,octa-cis-undecaprenyl diphospho-[N-acetyl-alpha-D-glucosaminyl-(1->4)]-N-acetyl-alpha-D-muramoyl-L-alanyl-D-glutamyl-meso-2,6-diaminopimeloyl-D-alanyl-D-alanine + UDP + H(+) [RHEA:31227]
Member: lipid II isoglutaminyl synthase (glutamine-hydrolyzing) (EC 6.3.5.13); glutaminase (EC 3.5.1.2). Genes: gatD (HGA15_08045, A0A846YEH8)
  beta-D-GlcNAc-(1->4)-Mur2Ac(oyl-L-Ala-gamma-D-Glu-L-Lys-D-Ala-D-Ala)-di-trans,octa-cis-undecaprenyl diphosphate + L-glutamine + ATP + H2O = beta-D-GlcNAc-(1->4)-Mur2Ac(oyl-L-Ala-D-isoglutaminyl-L-Lys-D-Ala-D-Ala)-di-trans,octa-cis-undecaprenyl diphosphate + L-glutamate + ADP + phosphate + H(+) [RHEA:57928]
  L-glutamine + H2O = L-glutamate + NH4(+) [RHEA:15889]
Member: lipid II isoglutaminyl synthase (glutamine-hydrolyzing) (EC 6.3.5.13). Genes: murT (HGA15_08040, A0A846YE32)
  beta-D-GlcNAc-(1->4)-Mur2Ac(oyl-L-Ala-gamma-D-Glu-L-Lys-D-Ala-D-Ala)-di-trans,octa-cis-undecaprenyl diphosphate + L-glutamine + ATP + H2O = beta-D-GlcNAc-(1->4)-Mur2Ac(oyl-L-Ala-D-isoglutaminyl-L-Lys-D-Ala-D-Ala)-di-trans,octa-cis-undecaprenyl diphosphate + L-glutamate + ADP + phosphate + H(+) [RHEA:57928]
  beta-D-GlcNAc-(1->4)-Mur2Ac(oyl-L-Ala-gamma-D-O-P-Glu-L-Lys-D-Ala-D-Ala)-di-trans,octa-cis-undecaprenyl diphosphate + NH4(+) = beta-D-GlcNAc-(1->4)-Mur2Ac(oyl-L-Ala-D-isoglutaminyl-L-Lys-D-Ala-D-Ala)-di-trans,octa-cis-undecaprenyl diphosphate + phosphate + H(+) [RHEA:57932]
  beta-D-GlcNAc-(1->4)-Mur2Ac(oyl-L-Ala-gamma-D-Glu-L-Lys-D-Ala-D-Ala)-di-trans,octa-cis-undecaprenyl diphosphate + ATP = beta-D-GlcNAc-(1->4)-Mur2Ac(oyl-L-Ala-gamma-D-O-P-Glu-L-Lys-D-Ala-D-Ala)-di-trans,octa-cis-undecaprenyl diphosphate + ADP [RHEA:59488]
Other members. Genes: HGA15_16585 (A0A846YFN2), murE (HGA15_17260, A0A846YFY6), HGA15_32665 (A0A846YNW1), HGA15_24095 (A0A846YPC7), HGA15_31735 (A0A846YSH4)
